Riboflavin metabolism in Thermosyntropha lipolytica DSM 11003
Subsystem of EMBL GEMs Thermosyntropha lipolytica DSM 11003, a genome-scale metabolic model of Thermosyntropha lipolytica DSM 11003. It holds 3 reactions and 3 genes.
The model file names no subsystems; reactions are grouped by the subsystem or pathway that their identifiers have in BiGG, VMH, KEGG or MetaCyc, so a group may be only a fragment of its pathway.

reaction | equation | compartment | EC | gene rule | PMID
ACP1 FMN | FMN + H2O → Phosphate + Riboflavin | cytosol | 3.1.3.2 | WP_073092117.1 | -
GTP cyclohydrolase II | GTP + 3 H2O → Formate + 2 H+ + Diphosphate + 2 5 Diamino 6 hydroxy 4 5 phosphoribosylamino pyrimidine | cytosol | - | WP_073093208.1 | -
Diaminohydroxyphosphoribosylaminopyrimidine deaminase | H+ + H2O + 2 5 Diamino 6 hydroxy 4 5 phosphoribosylamino pyrimidine → 5-Amino-6-(5'-phosphoribosylamino)uracil + Ammonium | cytosol | - | WP_073093206.1 | -

Genes: WP_073092117.1, WP_073093206.1, WP_073093208.1